Gfra4
Organism: Rattus norvegicus
Protein name: GDNF family receptor alpha-4

Ligands in cell-cell communication lists:
1. Pspn (Persephin): listed by ConnectomeDB2025; inferred from the human pair; PMID 11116144, 9740802